Pathway: Nitrotoluene degradation - Luteibacter anthropi
KEGG pathway lanh00633
Organism: Luteibacter anthropi (Prokaryotes > Bacteria > other Gammaproteobacteria > Luteibacter)
The steps and any description are KEGG's general ones. This genome's genes are matched to them by orthology.
Class: Metabolism > Xenobiotics biodegradation and metabolism

Reactions
* Trinitrotoluene => 4-Hydroxylamino-2,6-dinitrotoluene. Trinitrotoluene + 2 NADPH + 2 H+ <=> 4-Hydroxylamino-2,6-dinitrotoluene + 2 NADP+ + H2O (R08014, EC 1.-.-.-). Catalysed by N-ethylmaleimide reductase: KR767_05990.
* Trinitrotoluene => 4-Hydroxylamino-2,6-dinitrotoluene. Trinitrotoluene + 2 NADH + 2 H+ <=> 4-Hydroxylamino-2,6-dinitrotoluene + 2 NAD+ + H2O (R08017, EC 1.-.-.-). Catalysed by N-ethylmaleimide reductase: KR767_05990.
* Trinitrotoluene => 2-Hydroxylamino-4,6-dinitrotoluene. Trinitrotoluene + 2 NADH + 2 H+ <=> 2-Hydroxylamino-4,6-dinitrotoluene + 2 NAD+ + H2O (R08042, EC 1.-.-.-). Catalysed by N-ethylmaleimide reductase: KR767_05990.
